D-Amino acid metabolism - Stutzerimonas chloritidismutans
KEGG pathway pchl00470
Organism: Stutzerimonas chloritidismutans (Prokaryotes > Bacteria > other Gammaproteobacteria > Stutzerimonas)
The steps and any description are KEGG's general ones. This genome's genes are matched to them by orthology.
Only part of this genome's gene assignments is listed here.
Class: Metabolism > Metabolism of other amino acids

Reactions:
* L-Alanine <=> D-Alanine (R00401, EC 5.1.1.1). Catalysed by alanine racemase: alr (LLJ08_03055).
* D-Alanine => D-Alanyl-D-alanine. ATP + 2 D-Alanine <=> ADP + Orthophosphate + D-Alanyl-D-alanine (R01150, EC 6.3.2.4). Catalysed by D-alanine-D-alanine ligase: LLJ08_15755.
* D-Glutamine => D-Glutamate. D-Glutamine + H2O <=> D-Glutamate + Ammonia (R01579, EC 3.5.1.2). Catalysed by glutaminase: glsB (LLJ08_19490).
* D-Glutamate => UDP-N-acetylmuramoyl-L-alanyl-D-glutamate. ATP + UDP-N-acetylmuramoyl-L-alanine + D-Glutamate <=> ADP + Orthophosphate + UDP-N-acetylmuramoyl-L-alanyl-D-glutamate (R02783, EC 6.3.2.9). Catalysed by UDP-N-acetylmuramoylalanine--D-glutamate ligase: murD (LLJ08_15775).
* L-Glutamate <=> D-Glutamate (R00260, EC 5.1.1.3). Catalysed by glutamate racemase: murI (LLJ08_04715).
* D-Cysteine => Pyruvate. D-Cysteine + H2O <=> Hydrogen sulfide + Ammonia + Pyruvate (R01874, EC 4.4.1.15). Catalysed by D-cysteine desulfhydrase: LLJ08_09160.
* LL-2,6-Diaminoheptanedioate <=> meso-2,6-Diaminoheptanedioate (R02735, EC 5.1.1.7). Catalysed by diaminopimelate epimerase: dapF (LLJ08_18075).
* meso-2,6-Diaminoheptanedioate => L-Lysine. meso-2,6-Diaminoheptanedioate <=> L-Lysine + CO2 (R00451, EC 4.1.1.20). Catalysed by diaminopimelate decarboxylase: lysA (LLJ08_18070).
